Aminoacyl-tRNA biosynthesis - Burkholderia mallei NCTC 10247
KEGG pathway bmn00970
Organism: Burkholderia mallei NCTC 10247 (Prokaryotes > Bacteria > Betaproteobacteria > Burkholderia)
The steps and any description are KEGG's general ones. This genome's genes are matched to them by orthology.
Class: Genetic Information Processing > Translation

Reactions:
L-Tyrosine => L-Tyrosyl-tRNA(Tyr). ATP + L-Tyrosine + tRNA(Tyr) <=> AMP + Diphosphate + L-Tyrosyl-tRNA(Tyr) (R02918, EC 6.1.1.1). Catalysed by tyrosyl-tRNA synthetase: tyrS (BMA10247_2527).
L-Alanine => L-Alanyl-tRNA. ATP + L-Alanine + tRNA(Ala) <=> AMP + Diphosphate + L-Alanyl-tRNA (R03038, EC 6.1.1.7). Catalysed by alanyl-tRNA synthetase: alaS (BMA10247_0705).
L-Arginine => L-Arginyl-tRNA(Arg). ATP + L-Arginine + tRNA(Arg) <=> AMP + Diphosphate + L-Arginyl-tRNA(Arg) (R03646, EC 6.1.1.19). Catalysed by arginyl-tRNA synthetase: argS (BMA10247_2291).
L-Asparaginyl-tRNA(Asn) => L-Aspartyl-tRNA(Asn). L-Asparaginyl-tRNA(Asn) + L-Glutamate + Orthophosphate + ADP <=> L-Aspartyl-tRNA(Asn) + L-Glutamine + ATP + H2O (R04212, EC 6.3.5.6). Catalysed by aspartyl-tRNA(Asn)/glutamyl-tRNA(Gln) amidotransferase subunit A: BMA10247_0172, gatA (BMA10247_2376); aspartyl-tRNA(Asn)/glutamyl-tRNA(Gln) amidotransferase subunit B: gatB (BMA10247_2377); aspartyl-tRNA(Asn)/glutamyl-tRNA(Gln) amidotransferase subunit C: gatC (BMA10247_2375).
L-Cysteine => L-Cysteinyl-tRNA(Cys). ATP + L-Cysteine + tRNA(Cys) <=> AMP + Diphosphate + L-Cysteinyl-tRNA(Cys) (R03650, EC 6.1.1.16). Catalysed by cysteinyl-tRNA synthetase: cysS (BMA10247_1432).
L-Glutamine => Glutaminyl-tRNA. ATP + L-Glutamine + tRNA(Gln) <=> AMP + Diphosphate + Glutaminyl-tRNA (R03652, EC 6.1.1.18). Catalysed by glutaminyl-tRNA synthetase: glnS (BMA10247_0701).
Glutaminyl-tRNA => L-Glutamyl-tRNA(Gln). Glutaminyl-tRNA + L-Glutamate + Orthophosphate + ADP <=> L-Glutamyl-tRNA(Gln) + L-Glutamine + ATP + H2O (R03905, EC 6.3.5.7). Catalysed by aspartyl-tRNA(Asn)/glutamyl-tRNA(Gln) amidotransferase subunit A: BMA10247_0172, gatA; aspartyl-tRNA(Asn)/glutamyl-tRNA(Gln) amidotransferase subunit B: gatB; aspartyl-tRNA(Asn)/glutamyl-tRNA(Gln) amidotransferase subunit C: gatC.
Glycine => Glycyl-tRNA(Gly). ATP + Glycine + tRNA(Gly) <=> AMP + Diphosphate + Glycyl-tRNA(Gly) (R03654, EC 6.1.1.14). Catalysed by glycyl-tRNA synthetase alpha chain: glyQ (BMA10247_2431); glycyl-tRNA synthetase beta chain: glyS (BMA10247_2430).
L-Histidine => L-Histidyl-tRNA(His). ATP + L-Histidine + tRNA(His) <=> AMP + Diphosphate + L-Histidyl-tRNA(His) (R03655, EC 6.1.1.21). Catalysed by histidyl-tRNA synthetase: hisS (BMA10247_1106).
L-Isoleucine => L-Isoleucyl-tRNA(Ile). ATP + L-Isoleucine + tRNA(Ile) <=> AMP + Diphosphate + L-Isoleucyl-tRNA(Ile) (R03656, EC 6.1.1.5). Catalysed by isoleucyl-tRNA synthetase: ileS_1 (BMA10247_2112), ileS_2 (BMA10247_A1373).
L-Leucine => L-Leucyl-tRNA. ATP + L-Leucine + tRNA(Leu) <=> AMP + Diphosphate + L-Leucyl-tRNA (R03657, EC 6.1.1.4). Catalysed by leucyl-tRNA synthetase: leuS (BMA10247_2640).
L-Lysine => L-Lysyl-tRNA. ATP + L-Lysine + tRNA(Lys) <=> AMP + Diphosphate + L-Lysyl-tRNA (R03658, EC 6.1.1.6). Catalysed by lysyl-tRNA synthetase, class II: lysS (BMA10247_1480).
L-Methionine => L-Methionyl-tRNA. ATP + L-Methionine + tRNA(Met) <=> AMP + Diphosphate + L-Methionyl-tRNA (R03659, EC 6.1.1.10). Catalysed by methionyl-tRNA synthetase: metG (BMA10247_1617).
L-Methionyl-tRNA + 10-Formyltetrahydrofolate <=> Tetrahydrofolate + N-Formylmethionyl-tRNA (R03940, EC 2.1.2.9). Catalysed by methionyl-tRNA formyltransferase: BMA10247_1154, fmt (BMA10247_2353).
L-Phenylalanine => L-Phenylalanyl-tRNA(Phe). ATP + L-Phenylalanine + tRNA(Phe) <=> AMP + Diphosphate + L-Phenylalanyl-tRNA(Phe) (R03660, EC 6.1.1.20). Catalysed by phenylalanyl-tRNA synthetase alpha chain: pheS (BMA10247_0967); phenylalanyl-tRNA synthetase beta chain: pheT (BMA10247_0968).
L-Proline => L-Prolyl-tRNA(Pro). ATP + L-Proline + tRNA(Pro) <=> AMP + Diphosphate + L-Prolyl-tRNA(Pro) (R03661, EC 6.1.1.15). Catalysed by prolyl-tRNA synthetase: proS (BMA10247_3265).
L-Serine => L-Seryl-tRNA(Ser). ATP + L-Serine + tRNA(Ser) <=> AMP + Diphosphate + L-Seryl-tRNA(Ser) (R03662, EC 6.1.1.11). Catalysed by seryl-tRNA synthetase: serS (BMA10247_1986).
L-Threonine => L-Threonyl-tRNA(Thr). ATP + L-Threonine + tRNA(Thr) <=> AMP + Diphosphate + L-Threonyl-tRNA(Thr) (R03663, EC 6.1.1.3). Catalysed by threonyl-tRNA synthetase: thrS (BMA10247_0963).
L-Tryptophan => L-Tryptophanyl-tRNA(Trp). ATP + L-Tryptophan + tRNA(Trp) <=> AMP + Diphosphate + L-Tryptophanyl-tRNA(Trp) (R03664, EC 6.1.1.2). Catalysed by tryptophanyl-tRNA synthetase: trpS (BMA10247_1455), trpS-2 (BMA10247_A0267).
L-Valine => L-Valyl-tRNA(Val). ATP + L-Valine + tRNA(Val) <=> AMP + Diphosphate + L-Valyl-tRNA(Val) (R03665, EC 6.1.1.9). Catalysed by valyl-tRNA synthetase: valS (BMA10247_0741).
L-Aspartate => L-Aspartyl-tRNA(Asp). tRNA(Asp) + L-Aspartate + ATP <=> L-Aspartyl-tRNA(Asp) + Diphosphate + AMP (R05577, EC 6.1.1.12). Catalysed by aspartyl-tRNA synthetase: aspS (BMA10247_2406).
L-Glutamate => L-Glutamyl-tRNA(Glu). tRNA(Glu) + L-Glutamate + ATP <=> L-Glutamyl-tRNA(Glu) + Diphosphate + AMP (R05578, EC 6.1.1.17). Catalysed by glutamyl-tRNA synthetase: gltX (BMA10247_1376).
L-Serine => L-Seryl-tRNA(Sec). ATP + L-Serine + tRNA(Sec) <=> AMP + Diphosphate + L-Seryl-tRNA(Sec) (R08218, EC 6.1.1.11). Catalysed by seryl-tRNA synthetase: serS.
L-Seryl-tRNA(Sec) => L-Selenocysteinyl-tRNA(Sec). L-Seryl-tRNA(Sec) + Selenophosphoric acid <=> L-Selenocysteinyl-tRNA(Sec) + Orthophosphate (R08219, EC 2.9.1.1). Catalysed by L-seryl-tRNA(Ser) seleniumtransferase: selA (BMA10247_A0575).

Other genes on the map:
BMA10247_0452: tRNA-Ala [K14218]
BMA10247_1375: tRNA-Ala [K14218]
BMA10247_3180: tRNA-Ala [K14218]
BMA10247_3542: tRNA-Ala [K14218]
BMA10247_A0905: tRNA-Ala [K14218]
BMA10247_A1896: tRNA-Ala [K14218]
BMA10247_0137: tRNA-Arg [K14219]
BMA10247_1960: tRNA-Arg [K14219]
BMA10247_1961: tRNA-Arg [K14219]
BMA10247_3069: tRNA-Arg [K14219]
BMA10247_A0924: tRNA-Arg [K14219]
BMA10247_1827: tRNA-Asn [K14220]
BMA10247_1828: tRNA-Asn [K14220]
BMA10247_1221: tRNA-Asp [K14221]
BMA10247_1372: tRNA-Asp [K14221]
BMA10247_1776: tRNA-Cys [K14222]
BMA10247_A1123: tRNA-Cys [K14222]
BMA10247_2931: tRNA-Gln [K14223]
BMA10247_1373: tRNA-Glu [K14224]
BMA10247_1777: tRNA-Gly [K14225]
BMA10247_2036: tRNA-Gly [K14225]
BMA10247_3459: tRNA-Gly [K14225]
BMA10247_0789: tRNA-His [K14226]
BMA10247_0451: tRNA-Ile [K14227]
BMA10247_3541: tRNA-Ile [K14227]
BMA10247_A0904: tRNA-Ile [K14227]
BMA10247_A1897: tRNA-Ile [K14227]
BMA10247_0412: tRNA-Leu [K14228]
BMA10247_1022: tRNA-Leu [K14228]
BMA10247_1024: tRNA-Leu [K14228]
BMA10247_1247: tRNA-Leu [K14228]
BMA10247_1665: tRNA-Leu [K14228]
BMA10247_A1805: tRNA-Leu [K14228]
BMA10247_1952: tRNA-Lys [K14229]
BMA10247_2342: tRNA-Lys [K14229]
BMA10247_0022: tRNA-Met [K14230]
BMA10247_0772: tRNA-Met [K14230]
BMA10247_1510: tRNA-Met [K14230]
BMA10247_A0374: tRNA-Met [K14230]
BMA10247_2361: tRNA-Phe [K14231]
BMA10247_0590: tRNA-Pro [K14232]
BMA10247_0972: tRNA-Pro [K14232]
BMA10247_3256: tRNA-Pro [K14232]
BMA10247_1426: tRNA-Ser [K14233]
BMA10247_1969: tRNA-Ser [K14233]
BMA10247_1985: tRNA-Ser [K14233]
BMA10247_A2051: tRNA-Ser [K14233]
BMA10247_0155: tRNA-Thr [K14234]
BMA10247_2743: tRNA-Thr [K14234]
BMA10247_3460: tRNA-Thr [K14234]
BMA10247_3462: tRNA-Trp [K14235]
BMA10247_3458: tRNA-Tyr [K14236]
BMA10247_0961: tRNA-Val [K14237]
BMA10247_1228: tRNA-Val [K14237]
BMA10247_1539: tRNA-Val [K14237]
BMA10247_A2413: tRNA-Sec [K14238]
